Malonyl-CoA biosynthesis in Marinomonas balearica

Class: Lipid metabolism. Proteins placed by automatic annotation (unreviewed entries).

Sub-pathway: malonyl-CoA from acetyl-CoA
Step 1 of 1: biotin carboxylase (EC 6.3.4.14). Genes: DFP79_1145 (A0A4R6MB74)
  N(6)-biotinyl-L-lysyl-[protein] + hydrogencarbonate + ATP = N(6)-carboxybiotinyl-L-lysyl-[protein] + ADP + phosphate + H(+) [RHEA:13501]
Step 1 of 1: acetyl-CoA carboxytransferase (EC 2.1.3.15). Genes: accA (DFP79_2975, A0A4R6M4Z1), accD (DFP79_2581, A0A4V3CG91)
  N(6)-carboxybiotinyl-L-lysyl-[protein] + acetyl-CoA = N(6)-biotinyl-L-lysyl-[protein] + malonyl-CoA [RHEA:54728]
